D-ribose degradation in Manganibacter manganicus

Class: Carbohydrate metabolism. Proteins placed by automatic annotation (unreviewed entries).

Sub-pathway: D-ribose 5-phosphate from beta-D-ribopyranose
Step 2 of 2: ribokinase (EC 2.7.1.15). Genes: rbsK (BFN67_15845, A0A1V8RSF1), rbsK (BFN67_14180, A0A1V8RU28)
  D-ribose + ATP = D-ribose 5-phosphate + ADP + H(+) [RHEA:13697]
